Organism: Cucumis sativus
Source: MapMan bin assignment (MapMan store resource 536)

Genes assigned to this bin (3):
- csav3_3g022600
- csav3_6g015040
- csav3_7g029320

MapMan bin: Protein modification > ADP-ribosylation > protein ADP-ribosyltransferase (PARP)
Identifier: 18.5.1
Parent bin: Protein modification > ADP-ribosylation
